BnaC07g47650D targets
Brassica napus, PlantRegMap

Method: promoter motif matches that lie in conserved elements or pass the FunTFBS conservation filter

Targets with a functional binding site (FunTFBS) (167):
BnaC06g32560D, BnaA05g35400D, BnaA03g01690D, BnaC03g56590D, BnaC05g31050D, BnaA02g03770D, BnaA06g07280D, BnaC02g34160D, BnaCnng58750D, BnaA03g54610D, BnaC02g23180D, BnaC03g55240D, BnaAnng00110D, BnaA09g08580D, BnaA06g12420D, BnaAnng33940D, BnaC07g41000D, BnaC02g38190D, BnaA10g26680D, BnaA05g03190D, BnaC07g35550D, BnaC06g17620D, BnaC04g01670D, BnaC08g00430D, BnaA07g08670D,
BnaCnng51750D, BnaA05g33230D, BnaC05g14040D, BnaC09g06590D, BnaC04g10860D, BnaA07g35700D, BnaC02g32640D, BnaA07g38580D, BnaA07g04670D, BnaA06g33090D, BnaC01g10880D, BNAC07G05230D, BnaA07g29360D, BnaC03g19320D, BnaC06g15520D, BnaAnng15720D, BnaA05g30570D, BnaC08g01910D, BnaCnng55280D, BnaA06g07290D, BnaA06g00400D, BnaC07g26080D, BnaC08g33050D, BnaC01g38820D, BnaC01g05320D,
BnaC04g16600D, BnaC04g19940D, BnaC07g50180D, BnaA04g15520D, BnaC01g43480D, BnaC03g02240D, BnaC02g07610D, BnaC07g15380D, BnaC07g08390D, BnaUnng01130D, BnaA08g24680D, BnaC01g34570D, BnaA01g31960D, BnaCnng62410D, BnaA06g07360D, BnaC06g11460D, BnaA08g02750D, BnaA06g12430D, BnaA05g06120D, BnaA10g18840D, BNAA07G38570D, BnaCnng48950D, BnaA06g12440D, BnaCnng46610D, BnaA04g25250D,
BnaA02g18230D, BnaA09g14590D, BnaA08g10350D, BnaC08g25400D, BnaA02g10220D, BnaA07g18600D, BnaA01g20530D, BnaC03g01580D, BnaA01g20520D, BnaC03g56600D, BnaC01g25820D, BnaC04g26830D, BnaC01g29850D, BnaC04g06330D, BnaC04g19930D, BnaC05g45430D, BnaA08g29280D, BnaC09g43670D, BnaA05g30950D, BnaA01g09330D, BnaA09g08060D, BnaC05g08770D, BnaC04g11160D, BnaC05g09380D, BnaA06g13850D,
BnaC08g01850D, BnaCnng06060D, BnaA04g16260D, BnaA02g02420D, BnaA03g34630D, BnaA06g03530D, BnaA03g51250D, BnaC07g42500D, BnaC05g06710D, BnaA09g18190D, BnaAnng08410D, BnaC08g35850D, BnaA06g40380D, BnaCnng02950D, BNAC09G15130D, BNAC02G17680D, BnaA02g19810D, BnaC08g06940D, BnaA03g36330D, BnaC01g33720D, BnaA07g02550D, BnaC05g44610D, BnaC05g27870D, BnaC05g01060D, BnaC03g34040D,
BnaA05g27550D, BnaC08g03290D, BnaC01g42380D, BnaC08g05400D, BnaA09g30000D, BnaA06g33080D, BNACNNG09480D, BnaC08g10790D, BnaA08g20660D, BnaA02g35770D, BnaA07g05800D, BnaC02g29490D, BnaA04g27780D, BnaA07g29260D, BNAC05G45990D, BnaC08g45010D, BnaA09g08560D, BnaC01g03450D, BnaC03g28560D, BnaA03g12200D, BnaA05g08820D, BnaA08g08140D, BnaC07g19280D, BnaC08g20550D, BnaA07g34140D,
BnaC05g16170D, BnaA05g28590D, BnaC07g43080D, BnaA06g30080D, BnaA08g25600D, BnaA07g25210D, BnaC05g44730D, BnaA07g16580D, BnaC07g30010D, BnaA09g08050D, BnaC05g09320D, BNAA10G00940D, BnaC08g34740D, BnaA03g55970D, BnaA05g18280D, BNAC06G26240D, BnaA01g26380D
